MapMan bin: Lipid metabolism > lipid degradation > fatty acid degradation
Species: Panicum hallii
Database: MapMan bin assignment (PLAZA 5.0)
Identifier: 5.7.3
Parent bin: Lipid metabolism > lipid degradation
Child terms with annotated genes: Lipid metabolism > lipid degradation > fatty acid degradation > peroxisomal long-chain acyl-CoA synthetase (LACS6/7) (2); Lipid metabolism > lipid degradation > fatty acid degradation > core beta-oxidation (11); Lipid metabolism > lipid degradation > fatty acid degradation > alternative beta-oxidation (3); Lipid metabolism > lipid degradation > fatty acid degradation > alpha-oxidation (1); Lipid metabolism > lipid degradation > fatty acid degradation > auxiliary degradation activities (11); Lipid metabolism > lipid degradation > fatty acid degradation > glyoxylate cycle (12)

Lipid metabolism > lipid degradation > fatty acid degradation > peroxisomal long-chain acyl-CoA synthetase (LACS6/7) (2):
Pahal.3G024000 Pahal.8G027800

Lipid metabolism > lipid degradation > fatty acid degradation > core beta-oxidation (11):
Pahal.1G109100, Pahal.1G109200, Pahal.3G132400, Pahal.4G198000, Pahal.8G228000, Pahal.3G313100, Pahal.1G448200, Pahal.9G230200, Pahal.3G132200, Pahal.5G482700, Pahal.5G349700

Lipid metabolism > lipid degradation > fatty acid degradation > alternative beta-oxidation (3):
- Pahal.2G352900
- Pahal.2G353000
- Pahal.2G480500

Lipid metabolism > lipid degradation > fatty acid degradation > alpha-oxidation (1):
- Pahal.8G049200

Lipid metabolism > lipid degradation > fatty acid degradation > auxiliary degradation activities (11):
- Pahal.3G204700
- Pahal.5G035300
- Pahal.9G138300
- Pahal.1G336100
- Pahal.7G290100
- Pahal.7G290200
- Pahal.5G515200
- Pahal.1G336200
- Pahal.7G246300
- Pahal.7G246200
- Pahal.7G246000

Lipid metabolism > lipid degradation > fatty acid degradation > glyoxylate cycle (12):
- Pahal.9G493200
- Pahal.4G226200
- Pahal.6G059400
- Pahal.9G613200
- Pahal.2G393900
- Pahal.3G508800
- Pahal.2G387800
- Pahal.7G002400
- Pahal.1G098100
- Pahal.9G069500
- Pahal.9G493300
- Pahal.7G197100
